MapMan bin: Cell wall organisation > cellulose > cellulose synthase complex (CSC) > microtubule-dependent CSC insertion > regulatory protein (CMU)
Species: Lotus japonicus
Database: MapMan bin assignment (PLAZA 5.0)
Identifier: 21.1.1.4.3
Parent bin: Cell wall organisation > cellulose > cellulose synthase complex (CSC) > microtubule-dependent CSC insertion

Genes assigned to this bin (5):
Lj4g0021578, Lj1g0012930, Lj4g0018991, Lj2g0009421, Lj3g0024430
